Polypeptide chain elongation in Pseudomonas deceptionensis

Class: Protein biosynthesis. Proteins placed by automatic annotation (unreviewed entries).

Other members. Genes: efp (SAMN04489800_2176, A0A0J6G924)
